D-tagatose 6-phosphate degradation in Luteimonas cucumeris

Class: Carbohydrate metabolism. Proteins placed by automatic annotation (unreviewed entries).

Other members. Genes: IP90_02408 (A0A562L2J9)
